196024.108 (emmamglass/ProbioticsAndWomensHealth): Lipoic acid metabolism
Organism: Aeromonas dhakensis
3 reactions and 3 genes.
The model file names no subsystems; reactions are grouped by the subsystem or pathway that their identifiers have in BiGG, VMH, KEGG or MetaCyc, so a group may be only a fragment of its pathway.
Identifiers like ahd:AI20_04585 are KEGG genes, often of other species, which seem to stand in for this genome's matching genes.

1. ATP:lipoate adenylyltransferase (rxn15699_c), EC 2.7.7.63
   (R)-Lipoic acid + ATP => PPi + Lipoyl-AMP  (cytosol)
   Genes: ahd:AI20_04585 or ped:ING2D1G_0410

2. rxn07585 (rxn07585_c), EC 2.7.7.63
   Lipoyl-AMP + Apoprotein <=> AMP + 2 H+ + Protein N6-(lipoyl)lysine  (cytosol)
   Genes: ahd:AI20_04585 or ped:ING2D1G_0410

3. octanoyl-[acp]:protein N6-octanoyltransferase (rxn07580_c), EC 2.3.1.181
   Apoprotein + Octanoyl-ACP <=> Protein N6-(octanoyl)lysine + H+ + ACP  (cytosol)
   Genes: ahd:AI20_03045